Agrobacterium fabacearum 15-1187-1-2a

Carbohydrate-active enzymes of this genome, by CAZy family (locus or protein name [GenBank protein]).
Taxonomy ID: 1183401
Lineage: cellular organisms; Bacteria; Pseudomonadati; Pseudomonadota; Alphaproteobacteria; Hyphomicrobiales; Rhizobiaceae; Rhizobium/Agrobacterium group; Agrobacterium; Agrobacterium tumefaciens complex
Glycoside Hydrolases (GH) in 56 proteins; GlycosylTransferases (GT) in 58 proteins; Polysaccharide Lyases (PL) in 2 proteins; Carbohydrate Esterases (CE) in 3 proteins; Carbohydrate-Binding Modules (CBM) in 6 proteins

GH1 (1): A6U93_22070 [WIC87524.1]
GH2 (2): A6U93_11730 [WIC84038.1]; A6U93_06445 [WIC85762.1]
GH3 (1): A6U93_07465 (NagZ) [WIC85951.1]
GH4 (2): A6U93_22930 [WIC87689.1]; A6U93_22955 [WIC87694.1]
GH8 (1): A6U93_16590 [WIC86501.1]
GH10 (1): A6U93_10595 (UppI) [WIC83831.1]
GH13 (4): A6U93_19560 (AmyA) [WIC87058.1]; A6U93_28150 (fragment) [WIC88630.1]; A6U93_01435 [WIC86091.1]; A6U93_10255 [WIC83768.1]
GH15 (1): A6U93_15130 [WIC86223.1]
GH16 (2): A6U93_17825 [WIC86738.1]; A6U93_20295 [WIC87195.1]
GH19 (1): A6U93_03465 [WIC85967.1]
GH20 (1): A6U93_11835 [WIC84057.1]
GH23 (4): A6U93_15490 [WIC87847.1]; A6U93_09420 [WIC83616.1]; A6U93_03880 [WIC85286.1]; A6U93_09395 [WIC83612.1]
GH24 (2): A6U93_18315 [WIC86829.1]; A6U93_02635 [WIC85055.1]
GH25 (2): A6U93_14095 [WIC84483.1]; A6U93_09435 [WIC83619.1]
GH26 (1): A6U93_16615 [WIC86506.1]
GH28 (2): A6U93_15730 [WIC86335.1]; A6U93_22440 [WIC87595.1]
GH31 (1): A6U93_16485 [WIC86480.1]
GH32 (2): A6U93_03415 [WIC85202.1]; A6U93_24395 [WIC88296.1]
GH33 (1): A6U93_19265 [WIC87004.1]
GH51 (1): A6U93_15565 [WIC86302.1]
GH91 (2): A6U93_24400 [WIC88297.1]; A6U93_24405 [WIC88298.1]
GH102 (1): A6U93_13045 [WIC84291.1]
GH103 (4): A6U93_11190 [WIC83944.1]; A6U93_18965 [WIC86951.1]; A6U93_13435 [WIC84360.1]; A6U93_09440 [WIC83620.1]
GH105 (2): A6U93_22445 [WIC87596.1]; A6U93_15725 [WIC86334.1]
GH108 (1): A6U93_00835 [WIC84718.1]
GH140 (1): A6U93_14965 [WIC86190.1]
GH144 (1): A6U93_06225 (fragment) [WIC85996.1]
GH154 (1): A6U93_15585 [WIC86306.1]
GHnc (6): A6U93_25910 [WIC87989.1]; A6U93_15055 [WIC86208.1]; A6U93_17765 [WIC86727.1]; A6U93_01325 [WIC84809.1]; A6U93_10980 [WIC83905.1]; A6U93_27825 [WIC88741.1]
GT1 (2): A6U93_11805 [WIC84051.1]; A6U93_11815 [WIC84053.1]
GT2 (14): A6U93_14985 [WIC86194.1]; A6U93_20285 [WIC87193.1]; A6U93_22575 [WIC87620.1]; A6U93_20310 [WIC87198.1]; A6U93_20320 [WIC87200.1]; A6U93_09895 [WIC86031.1]; A6U93_10605 (UppJ) [WIC83833.1]; A6U93_16600 (BcsA) [WIC86503.1]; A6U93_26355 [WIC88067.1]; A6U93_20275 [WIC87191.1]; A6U93_00865 [WIC84724.1]; A6U93_20280 [WIC87192.1]; A6U93_16625 [WIC86508.1]; A6U93_10600 (UppH) [WIC83832.1]
GT2+GT2 (1): A6U93_23420 [WIC87780.1]
GT2+GT4 (1): A6U93_22565 [WIC87618.1]
GT2+GT4+GT4 (1): A6U93_23465 [WIC87789.1]
GT4 (15): A6U93_14930 [WIC86183.1]; A6U93_05020 (UppD) [WIC85499.1]; A6U93_16410 [WIC86466.1]; A6U93_11770 [WIC84045.1]; A6U93_10265 [WIC83769.1]; A6U93_14940 [WIC86185.1]; A6U93_17805 [WIC86735.1]; A6U93_14935 [WIC86184.1]; A6U93_17795 [WIC86733.1]; A6U93_17800 [WIC86734.1]; A6U93_01755 [WIC84888.1]; A6U93_11810 [WIC84052.1]; A6U93_17760 [WIC86726.1]; A6U93_09725 [WIC83674.1]; A6U93_14970 [WIC86191.1]
GT5 (1): A6U93_20395 (GlgA) [WIC87214.1]
GT19 (1): A6U93_05810 (LpxB) [WIC85641.1]
GT21 (1): A6U93_07945 [WIC83340.1]
GT25 (2): A6U93_09150 [WIC83567.1]; A6U93_07910 [WIC83333.1]
GT26 (1): A6U93_10610 (UppL) [WIC83834.1]
GT28 (1): A6U93_09330 (MurG) [WIC83601.1]
GT30 (1): A6U93_01940 (WaaA) [WIC84923.1]
GT35 (1): A6U93_20410 [WIC87217.1]
GT51 (5): A6U93_12445 (MtgA) [WIC84177.1]; A6U93_18245 (PbpC) [WIC86816.1]; A6U93_13495 [WIC84371.1]; A6U93_03375 [WIC85195.1]; A6U93_05585 [WIC85603.1]
GT84+GH189+GH94 (1): A6U93_12490 [WIC84186.1]
GT119 (1): A6U93_09335 (FtsW) [WIC83602.1]
GT121 (2): A6U93_00880 (UppY) [WIC84726.1]; A6U93_10580 (UppW) [WIC83829.1]
GTnc (4): A6U93_01400 (fragment) [WIC84824.1]; A6U93_17745 [WIC86723.1]; A6U93_20290 [WIC87194.1]; A6U93_02070 [WIC84948.1]
PL15 (1): A6U93_14890 [WIC86175.1]
PL42 (1): A6U93_23475 [WIC87791.1]
CE4 (1): A6U93_10415 (PuuE) [WIC83797.1]
CE9 (1): A6U93_11890 (NagA) [WIC84068.1]
CE11 (1): A6U93_09285 (LpxC) [WIC83594.1]
CBM48+GH13 (2): A6U93_20385 (GlgX) [WIC87212.1]; A6U93_20405 (GlgB) [WIC87216.1]
CBM50 (3): A6U93_13180 (LysM) [WIC84317.1]; A6U93_04085 [WIC85327.1]; A6U93_18925 [WIC86945.1]
CBM50+CBM50 (1): A6U93_07420 [WIC85942.1]